Pathway: Vitamin B6 metabolism - Leuconostoc sp. C2
KEGG pathway lec00750
Organism: Leuconostoc sp. C2 (Prokaryotes > Bacteria > Bacilli > Leuconostoc)
Projected from a reference pathway through KEGG orthologs, so not all of it need apply to this organism.
Class: Metabolism > Metabolism of cofactors and vitamins

## Reactions
2-Oxo-3-hydroxy-4-phosphobutanoate <=> O-Phospho-4-hydroxy-L-threonine. O-Phospho-4-hydroxy-L-threonine + 2-Oxoglutarate <=> 2-Oxo-3-hydroxy-4-phosphobutanoate + L-Glutamate (R05085, EC 2.6.1.52). Catalysed by phosphoserine aminotransferase: LGMK_00820.
O-Phospho-4-hydroxy-L-threonine => 4-Hydroxy-L-threonine. O-Phospho-4-hydroxy-L-threonine + H2O <=> 4-Hydroxy-L-threonine + Orthophosphate (R05086, EC 4.2.3.1). Catalysed by threonine synthase: LGMK_02510.
Pyridoxal => Pyridoxal phosphate. ATP + Pyridoxal <=> ADP + Pyridoxal phosphate (R00174, EC 2.7.1.35). Catalysed by pyridoxine kinase: LGMK_01675.
Pyridoxine => Pyridoxine phosphate. ATP + Pyridoxine <=> ADP + Pyridoxine phosphate (R01909, EC 2.7.1.35). Catalysed by pyridoxine kinase: LGMK_01675.
Pyridoxamine => Pyridoxamine phosphate. ATP + Pyridoxamine <=> ADP + Pyridoxamine phosphate (R02493, EC 2.7.1.35). Catalysed by pyridoxine kinase: LGMK_01675.
